Organism: Nocardioides daedukensis. Proteins placed by automatic annotation (unreviewed entries).

Sub-pathway: 5-phospho-alpha-D-ribose 1-diphosphate from D-ribose 5-phosphate (route I)
Step 1 of 1: ribose-phosphate diphosphokinase (EC 2.7.6.1). Genes: prs (BJ980_001432, A0A7Y9S2H3)
  D-ribose 5-phosphate + ATP = 5-phospho-alpha-D-ribose 1-diphosphate + AMP + H(+) [RHEA:15609]

Pathway: 5-phospho-alpha-D-ribose 1-diphosphate biosynthesis (metabolic intermediate biosynthesis) in Nocardioides daedukensis.
